N(7)-methylguanine-tRNA biosynthesis in Dickeya fangzhongdai

Class: tRNA modification. Proteins placed by automatic annotation (unreviewed entries).

Member: tRNA (guanine(46)-N(7))-methyltransferase (EC 2.1.1.33). Genes: trmB (CVE23_05150, A0A2K8QIU1)
  guanosine(46) in tRNA + S-adenosyl-L-methionine = N(7)-methylguanosine(46) in tRNA + S-adenosyl-L-homocysteine [RHEA:42708]
